(S)-allantoin degradation in Desulfosporosinus acidiphilus SJ4

Class: Nitrogen metabolism. Proteins placed by automatic annotation (unreviewed entries).

Sub-pathway: allantoate from (S)-allantoin
Step 1 of 1: allantoinase (EC 3.5.2.5). Genes: allB (Desaci_0814, I4D247)
  (S)-allantoin + H2O = allantoate + H(+) [RHEA:17029]
